Organism: Paraburkholderia ribeironis. Proteins placed by automatic annotation (unreviewed entries).

Member: ribonucleoside-diphosphate reductase (EC 1.17.4.1). Genes: nrdB (BN2475_470167, A0A1N7SAM5), nrdA (BN2475_470168, A0A1N7SAR5)
  a 2'-deoxyribonucleoside 5'-diphosphate + [thioredoxin]-disulfide + H2O = a ribonucleoside 5'-diphosphate + [thioredoxin]-dithiol [RHEA:23252]

Pathway: DNA replication (genetic information processing) in Paraburkholderia ribeironis.
